L-arginine degradation via ADI pathway in Rhodococcus xishaensis

Class: Amino-acid degradation. Proteins placed by automatic annotation (unreviewed entries).

Sub-pathway: carbamoyl phosphate from L-arginine
Step 1 of 2: arginine deiminase (EC 3.5.3.6). Genes: arcA (EGT50_09440, A0A438AWS0)
  L-arginine + H2O = L-citrulline + NH4(+) [RHEA:19597]
